A KEGG organism pathway
Organism: Christiangramia salexigens (Prokaryotes > Bacteria > Bacteroidota > Christiangramia)
Projected from a reference pathway through KEGG orthologs, so not all of it need apply to this organism.

## Genes
- LPB144_07335: RNA polymerase subunit sigma [K03086]
- LPB144_08725: RNA polymerase sigma-54 factor [K03092]

Name of this pathway: Flagellar assembly - Christiangramia salexigens
KEGG pathway grl02040
Class: Cellular Processes > Cell motility
